Organism: Homo sapiens
Evidence: text mining, prediction, high-throughput screens or automatic expansion of pathway diagrams; not curated as such by hand

Text-mined or predicted regulation:
- Transcription factors without a cited paper, each regulates transcription of [this gene product]: AR [HOCOMOCO, ReMap, DoRothEA confidence C]; CTCF, E2F1, E2F4, ESR1, HNF4A, MITF, SOX2, SPI1, STAT1, TAL1 [PAZAR, DoRothEA confidence D]; EGR1 [ENCODE-proximal, PAZAR, DoRothEA confidence D]; ETS1, GATA3, TFAP2C [ARACNe-GTEx, PAZAR, DoRothEA confidence D]; FOXA1 [HOCOMOCO, JASPAR, PAZAR, ReMap, DoRothEA confidence B]; GATA2, GTF2B, HNF1B, HOXB13, SOX11, STAT5B, TBX21 [ReMap, DoRothEA confidence D]; ONECUT1 [JASPAR, ReMap, DoRothEA confidence C]; PRDM1 [ARACNe-GTEx, ReMap, DoRothEA confidence C]

Target: ARAP2
Identifier: Q8WZ64
Protein name: Arf-GAP with Rho-GAP domain, ANK repeat and PH domain-containing protein 2